One subsystem of AGORA2 Oligella urethralis DSM 7531, a genome-scale metabolic model of Oligella urethralis DSM 7531, version 2.01: 11 reactions and 12 genes.
Reactions are grouped by the subsystem they have in other AGORA2 strains.

1. 3-Hydroxyanthranilate 3, 4-Dioxygenase, EC 1.13.11.6
   3-hydroxyanthranilate + O2 => cis,cis-2-amino-3-(3-oxoprop-1-enyl)but-2-enedioate + H+  (cytoplasm)
   Genes: A3GA_RS0107765

2. Quinolinate Synthase (Eukaryotic)
   cis,cis-2-amino-3-(3-oxoprop-1-enyl)but-2-enedioate => H2O + H+ + quinolinate(2-)  (cytoplasm)
   Genes: A3GA_RS0107765

3. Acetyl Coenzyme A C-Acetyltransferase, EC 2.3.1.9
   2 Acetyl-CoA <=> Acetoacetyl-CoA + CoA  (cytoplasm)
   Genes: A3GA_RS0100085 or A3GA_RS0109360 or A3GA_RS0107015 or A3GA_RS0107015 or A3GA_RS0109360 or A3GA_RS0109780

4. anthranilate synthase, EC 4.1.3.27
   chorismate + L-glutamine => anthranilate + L-glutamate + H+ + Pyruvate  (cytoplasm)
   Genes: A3GA_RS0100865 and A3GA_RS0100870

5. anthranilate phosphoribosyltransferase, EC 2.4.2.18
   anthranilate + 5-Phospho-alpha-D-ribose 1-diphosphate => Diphosphate + N-(5-Phospho-D-ribosyl)anthranilate  (cytoplasm)
   Genes: A3GA_RS0100860

6. phosphoribosylanthranilate isomerase, EC 5.3.1.24
   N-(5-Phospho-D-ribosyl)anthranilate <=> 1-(2-Carboxyphenylamino)-1-deoxy-D-ribulose 5-phosphate  (cytoplasm)
   Genes: A3GA_RS0104605

7. indole-3-glycerol-phosphate synthase, EC 4.1.1.48
   1-(2-Carboxyphenylamino)-1-deoxy-D-ribulose 5-phosphate + H+ => C-(3-Indolyl)-glycerol 3-phosphate + CO2 + H2O  (cytoplasm)
   Genes: A3GA_RS0100855

8. tryptophan synthase (indoleglycerol phosphate), EC 4.2.1.20
   C-(3-Indolyl)-glycerol 3-phosphate + L-serine => Glyceraldehyde 3-phosphate + H2O + L-tryptophan  (cytoplasm)
   Genes: A3GA_RS0108495 and A3GA_RS0108490

9. (1S,2R)-1-C-(indol-3-yl)glycerol 3-phosphate, EC 4.2.1.20
   C-(3-Indolyl)-glycerol 3-phosphate <=> Glyceraldehyde 3-phosphate + Indole  (cytoplasm)
   Genes: A3GA_RS0108490 and A3GA_RS0108495

10. tryptophan synthase (indole), EC 4.2.1.122, 4.2.1.20
   Indole + L-serine => H2O + L-tryptophan  (cytoplasm)
   Genes: A3GA_RS0108490 and A3GA_RS0108495

11. anthranilate synthase 2, EC 4.1.3.27
   chorismate + Ammonium => anthranilate + H2O + H+ + Pyruvate  (cytoplasm)
   Genes: A3GA_RS0100865 and A3GA_RS0100870

Genes: A3GA_RS0107765, A3GA_RS0100085, A3GA_RS0109360, A3GA_RS0107015, A3GA_RS0109780, A3GA_RS0100860, A3GA_RS0100865, A3GA_RS0100870, A3GA_RS0100855, A3GA_RS0104605, A3GA_RS0108495, A3GA_RS0108490

Subsystem: Tryptophan metabolism